Ribosome 50S subunit in Pleomorphomonas SM30

Genome GCA_003966995.1 (Alphaproteobacteria); 33 of 33 orthologous groups present.

- RplA, Ribosomal protein L1 (COG0081): OHA_1_01292 (BBE71710.1, 235 aa)
- RplB, Ribosomal protein L2 (COG0090): OHA_1_01279 (BBE71697.1, 279 aa)
- RplC, Ribosomal protein L3 (COG0087): OHA_1_01282 (BBE71700.1, 242 aa)
- RplD, Ribosomal protein L4 (COG0088): OHA_1_01281 (BBE71699.1, 205 aa)
- RplE, Ribosomal protein L5 (COG0094): OHA_1_01270 (BBE71688.1, 185 aa)
- RplF, Ribosomal protein L6P/L9E (COG0097): OHA_1_01267 (BBE71685.1, 178 aa)
- RplI, Ribosomal protein L9 (COG0359): OHA_1_00721 (BBE71151.1, 187 aa)
- RplJ, Ribosomal protein L10 (COG0244): OHA_1_01291 (BBE71709.1, 202 aa)
- RplK, Ribosomal protein L11 (COG0080): OHA_1_01293 (BBE71711.1, 142 aa)
- RplL, Ribosomal protein L7/L12 (COG0222): OHA_1_01290 (BBE71708.1, 126 aa)
- RplM, Ribosomal protein L13 (COG0102): OHA_1_00728 (BBE71158.1, 153 aa)
- RplN, Ribosomal protein L14 (COG0093): OHA_1_01272 (BBE71690.1, 122 aa)
- RplO, Ribosomal protein L15 (COG0200): OHA_1_01263 (BBE71681.1, 157 aa)
- RplP, Ribosomal protein L16/L10AE (COG0197): OHA_1_01275 (BBE71693.1, 137 aa)
- RplQ, Ribosomal protein L17 (COG0203): OHA_1_01257 (BBE71675.1, 143 aa)
- RplR, Ribosomal protein L18 (COG0256): OHA_1_01266 (BBE71684.1, 119 aa)
- RplS, Ribosomal protein L19 (COG0335): OHA_1_03045 (BBE73434.1, 141 aa)
- RplT, Ribosomal protein L20 (COG0292): OHA_1_03601 (BBE73975.1, 121 aa)
- RplU, Ribosomal protein L21 (COG0261): OHA_1_03115 (BBE73502.1, 104 aa)
- RplV, Ribosomal protein L22 (COG0091): OHA_1_01277 (BBE71695.1, 126 aa)
- RplW, Ribosomal protein L23 (COG0089): OHA_1_01280 (BBE71698.1, 97 aa)
- RplX, Ribosomal protein L24 (COG0198): OHA_1_01271 (BBE71689.1, 105 aa)
- RplY, Ribosomal protein L25 (general stress protein Ctc) (COG1825): OHA_1_02223 (BBE72625.1, 197 aa)
- RpmA, Ribosomal protein L27 (COG0211): OHA_1_03114 (BBE73501.1, 92 aa)
- RpmB, Ribosomal protein L28 (COG0227): OHA_1_02653 (BBE73047.1, 99 aa)
- RpmC, Ribosomal protein L29 (COG0255): OHA_1_01274 (BBE71692.1, 66 aa)
- RpmD, Ribosomal protein L30/L7E (COG1841): OHA_1_01264 (BBE71682.1, 67 aa)
- RpmE, Ribosomal protein L31 (COG0254): OHA_1_03674 (BBE74048.1, 74 aa)
- RpmF, Ribosomal protein L32 (COG0333): OHA_1_02740 (BBE73134.1, 61 aa)
- RpmG, Ribosomal protein L33 (COG0267): OHA_1_01150 (BBE71572.1, 55 aa)
- RpmH, Ribosomal protein L34 (COG0230): OHA_1_02555 (BBE72951.1, 44 aa)
- RpmI, Ribosomal protein L35 (COG0291): OHA_1_03600 (BBE73974.1, 66 aa)
- RpmJ, Ribosomal protein L36 (COG0257): OHA_1_03528 (BBE73905.1, 41 aa)
